KBase model GCF_001652565.1: Pentose phosphate pathway
Organism: Shinella sp. HZN7
21 reactions and 36 genes.
The model file names no subsystems; reactions are grouped by the subsystem or pathway that their identifiers have in BiGG, VMH, KEGG or MetaCyc, so a group may be only a fragment of its pathway.

1. ATP:D-ribose 5-phosphotransferase, EC 2.7.1.15
   ATP + D-Ribose <=> ADP + H+ + ribose-5-phosphate  (cytosol)
   Genes: shn_RS00250 and shn_RS23550
   KEGG R01051

2. D-ribose-5-phosphate aldose-ketose-isomerase, EC 5.3.1.6
   ribose-5-phosphate <=> D-Ribulose5-phosphate  (cytosol)
   Genes: shn_RS09985 or shn_RS16455
   KEGG R01056

3. D-Ribulose-5-phosphate 3-epimerase, EC 5.1.3.1
   D-Ribulose5-phosphate <=> D-Xylulose5-phosphate  (cytosol)
   Genes: shn_RS09215
   KEGG R01529

4. D-Xylulose 5-phosphate D-glyceraldehyde-3-phosphate-lyase (adding phosphate; acetyl-phosphate-forming), EC 4.1.2.22, 4.1.2.9
   Phosphate + D-Xylulose5-phosphate => H2O + Glyceraldehyde3-phosphate + Acetylphosphate  (cytosol)
   Genes: shn_RS20375 and shn_RS32160 and shn_RS30005
   KEGG R01621

5. 2-dehydro-3-deoxy-D-gluconate-6-phosphate D-glyceraldehyde-3-phosphate-lyase, EC 4.1.2.-, 4.1.2.14
   2-Keto-3-deoxy-6-phosphogluconate <=> Pyruvate + Glyceraldehyde3-phosphate  (cytosol)
   Genes: shn_RS15720
   KEGG R05605

6. sedoheptulose-7-phosphate:D-glyceraldehyde-3-phosphate glyceronetransferase, EC 2.2.1.2
   Glyceraldehyde3-phosphate + Sedoheptulose7-phosphate <=> D-fructose-6-phosphate + D-Erythrose4-phosphate  (cytosol)
   Genes: shn_RS15100
   KEGG R08575

7. 2-deoxy-D-ribose-5-phosphate acetaldehyde-lyase (D-glyceraldehyde-3-phosphate-forming), EC 4.1.2.4
   deoxyribose-5-phosphate <=> Acetaldehyde + Glyceraldehyde3-phosphate  (cytosol)
   Genes: shn_RS21035
   KEGG R01066

8. Sedoheptulose-7-phosphate:D-glyceraldehyde-3-phosphate glycolaldehyde transferase, EC 2.2.1.1
   Glyceraldehyde3-phosphate + Sedoheptulose7-phosphate <=> ribose-5-phosphate + D-Xylulose5-phosphate  (cytosol)
   Genes: shn_RS15125 or (shn_RS03050 and shn_RS26175 and shn_RS27070) or (shn_RS26170 and shn_RS03055 and shn_RS27075)
   KEGG R01641

9. ATP:D-ribose-5-phosphate diphosphotransferase, EC 2.7.6.1
   ATP + ribose-5-phosphate <=> AMP + H+ + PRPP  (cytosol)
   Genes: shn_RS12885 and shn_RS32165
   KEGG R01049

10. D-Ribose 1,5-phosphomutase, EC 5.4.2.2, 5.4.2.7
   Ribose 1-phosphate <=> ribose-5-phosphate  (cytosol)
   Genes: shn_RS21060
   KEGG R01057

11. 2-Deoxy-D-ribose 1-phosphate 1,5-phosphomutase, EC 5.4.2.7
   deoxyribose-1-phosphate <=> deoxyribose-5-phosphate  (cytosol)
   Genes: shn_RS21060
   KEGG R02749

12. Deoxyribokinase, EC 2.7.1.15
   ADP + H+ + deoxyribose-5-phosphate <=> ATP + Thyminose  (cytosol)
   Genes: shn_RS00250 and shn_RS23550
   KEGG R02750

13. beta-D-Glucose-6-phosphate:NADP+ 1-oxoreductase, EC 1.1.1.49
   NADP + beta-D-Glucose 6-phosphate <=> NADPH + H+ + 6-phospho-D-glucono-1-5-lactone  (cytosol)
   Genes: shn_RS01825
   KEGG R02736

14. 6-Phospho-D-glucono-1,5-lactone lactonohydrolase, EC 3.1.1.31
   H2O + 6-phospho-D-glucono-1-5-lactone => H+ + 6-Phospho-D-gluconate  (cytosol)
   Genes: shn_RS01820
   KEGG R02035

15. 6-Phospho-D-gluconate hydro-lyase(2-dehydro-3-deoxy-6-phospho-D-gluconate-forming), EC 4.2.1.12
   6-Phospho-D-gluconate => H2O + 2-Keto-3-deoxy-6-phosphogluconate  (cytosol)
   Genes: shn_RS01815
   KEGG R02036

16. ATP:2-dehydro-3-deoxy-D-gluconate 6-phosphotransferase, EC 2.7.1.178, 2.7.1.45
   ATP + 2-keto-3-deoxygluconate <=> ADP + H+ + 2-Keto-3-deoxy-6-phosphogluconate  (cytosol)
   Genes: shn_RS13290
   KEGG R01541

17. 6-Phospho-D-gluconate:NADP+ 2-oxidoreductase (decarboxylating), EC 1.1.1.351, 1.1.1.44
   NADP + 6-Phospho-D-gluconate => NADPH + CO2 + D-Ribulose5-phosphate  (cytosol)
   Genes: shn_RS10295
   KEGG R01528

18. ATP:D-Gluconate 6-phosphotransferase, EC 2.7.1.12
   ATP + GLCN <=> ADP + H+ + 6-Phospho-D-gluconate  (cytosol)
   Genes: shn_RS32785 and shn_RS25390
   KEGG R01737

19. D-Glucono-1,5-lactone lactonohydrolase, EC 3.1.1.17
   H2O + Gluconolactone => H+ + GLCN  (cytosol)
   Genes: shn_RS24490 and shn_RS32750 and shn_RS26155 and shn_RS24260
   KEGG R01519

20. D-gluconate hydro-lyase (2-dehydro-3-deoxy-D-gluconate-forming), EC 4.2.1.140, 4.2.1.39
   GLCN => H2O + 2-keto-3-deoxygluconate  (cytosol)
   Genes: shn_RS23915 and shn_RS24500
   KEGG R01538

21. D-Gluconate:(acceptor) 2-oxidoreductase, EC 1.1.99.3
   FAD + H+ + GLCN <=> 2-Dehydro-D-gluconate + FADH2  (cytosol)
   Genes: shn_RS25975 or shn_RS25980
   KEGG R01741